Protoporphyrin-IX biosynthesis in Thermocrinis minervae

Class: Porphyrin-containing compound metabolism. Proteins placed by automatic annotation (unreviewed entries).

Sub-pathway: 5-aminolevulinate from L-glutamyl-tRNA(Glu)
Step 1 of 2: glutamyl-tRNA reductase (EC 1.2.1.70). Genes: hemA (SAMN05444391_0446, A0A1M6QY84)
  (S)-4-amino-5-oxopentanoate + tRNA(Glu) + NADP(+) = L-glutamyl-tRNA(Glu) + NADPH + H(+) [RHEA:12344]
Step 2 of 2: glutamate-1-semialdehyde 2,1-aminomutase (EC 5.4.3.8). Genes: hemL (SAMN05444391_1429, A0A1M6TEX9)
  (S)-4-amino-5-oxopentanoate = 5-aminolevulinate [RHEA:14265]

Sub-pathway: coproporphyrinogen-III from 5-aminolevulinate
Step 1 of 4: porphobilinogen synthase (EC 4.2.1.24). Genes: SAMN05444391_0416 (A0A1M6QVM4)
  2 5-aminolevulinate = porphobilinogen + 2 H2O + H(+) [RHEA:24064]
Step 3 of 4: uroporphyrinogen-III synthase (EC 4.2.1.75). Genes: SAMN05444391_0437 (A0A1M6QXI9)
  hydroxymethylbilane = uroporphyrinogen III + H2O [RHEA:18965]
Step 4 of 4: uroporphyrinogen decarboxylase (EC 4.1.1.37). Genes: SAMN05444391_1361 (A0A1M6T9X9)
  uroporphyrinogen III + 4 H(+) = coproporphyrinogen III + 4 CO2 [RHEA:19865]

Sub-pathway: protoporphyrinogen-IX from coproporphyrinogen-III (AdoMet route)
Step 1 of 1: coproporphyrinogen dehydrogenase (EC 1.3.98.3). Genes: SAMN05444391_0967 (A0A1M6SBW4)
  coproporphyrinogen III + 2 S-adenosyl-L-methionine = protoporphyrinogen IX + 2 5'-deoxyadenosine + 2 L-methionine + 2 CO2 [RHEA:15425]
